L-threonine biosynthesis in Actinomadura latina

Class: Amino-acid biosynthesis. Proteins placed by automatic annotation (unreviewed entries).

Sub-pathway: L-threonine from L-aspartate
Step 1 of 5: aspartate kinase (EC 2.7.2.4). Genes: HGB48_04940 (A0A846YY58)
  L-aspartate + ATP = 4-phospho-L-aspartate + ADP [RHEA:23776]
Step 2 of 5: aspartate-semialdehyde dehydrogenase (EC 1.2.1.11). Genes: asd (HGB48_00325, A0A846YN76), HGB48_04945 (A0A846YTM6)
  L-aspartate 4-semialdehyde + phosphate + NADP(+) = 4-phospho-L-aspartate + NADPH + H(+) [RHEA:24284]
Step 3 of 5: homoserine dehydrogenase (EC 1.1.1.3). Genes: HGB48_34385 (A0A846Z8P0)
  L-homoserine + NAD(+) = L-aspartate 4-semialdehyde + NADH + H(+) [RHEA:15757]
  L-homoserine + NADP(+) = L-aspartate 4-semialdehyde + NADPH + H(+) [RHEA:15761]
Step 4 of 5: homoserine kinase (EC 2.7.1.39). Genes: thrB (HGB48_34395, A0A846ZDZ0)
  L-homoserine + ATP = O-phospho-L-homoserine + ADP + H(+) [RHEA:13985]
Step 5 of 5: threonine synthase (EC 4.2.3.1). Genes: HGB48_34390 (A0A846ZC73)
  O-phospho-L-homoserine + H2O = L-threonine + phosphate [RHEA:10840]
